Valine, leucine, and isoleucine metabolism in Sphaerochaeta globosa str Buddy
Subsystem of EMBL GEMs Sphaerochaeta globosa str Buddy, a genome-scale metabolic model of Sphaerochaeta globosa str Buddy. It holds 16 reactions and 15 genes.
The model file names no subsystems; reactions are grouped by the subsystem or pathway that their identifiers have in BiGG, VMH, KEGG or MetaCyc, so a group may be only a fragment of its pathway.

- H+ + 2 Pyruvate => (S)-2-Acetolactate + CO2 in the cytosol. Acetolactate synthase (EC 2.2.1.6), encoded by WP_013606638.1 or (WP_013605964.1 and WP_013606630.1) or (WP_013606630.1 and WP_013606638.1).
- (R)-2,3-Dihydroxy-3-methylbutanoate + Nicotinamide adenine dinucleotide phosphate <=> (S)-2-Acetolactate + H+ + Nicotinamide adenine dinucleotide phosphate - reduced in the cytosol. Ketol-acid reductoisomerase (2,3-dihydroxy-3-methylbutanoate) (EC 1.1.1.86), encoded by WP_013606631.1.
- (R)-2,3-Dihydroxy-3-methylbutanoate => 3-Methyl-2-oxobutanoate + H2O in the cytosol. Dihydroxy-acid dehydratase (2,3-dihydroxy-3-methylbutanoate) (EC 4.2.1.9), encoded by WP_013606637.1.
- 3-Methyl-2-oxobutanoate + Acetyl-CoA + H2O => 3-Carboxy-3-hydroxy-4-methylpentanoate + Coenzyme A + H+ in the cytosol. 2-isopropylmalate synthase (EC 2.3.3.13), encoded by WP_013606632.1 or WP_013606633.1.
- 2-Isopropylmaleate + H2O <=> 3-Carboxy-3-hydroxy-4-methylpentanoate in the cytosol. 2-isopropylmalate hydratase (EC 4.2.1.33), encoded by WP_013606634.1 and WP_013606635.1.
- 2-Oxoglutarate + L-Valine <=> 3-Methyl-2-oxobutanoate + L-Glutamate in the cytosol. Valine transaminase (EC 2.6.1.6), encoded by WP_013606057.1 or WP_013606517.1 or WP_013606700.1.
- 2-Oxoglutarate + L-Isoleucine <=> (S)-3-Methyl-2-oxopentanoate + L-Glutamate in the cytosol. Isoleucine transaminase (EC 2.6.1.42), encoded by WP_013606057.1 or WP_013606517.1 or WP_013606700.1.
- 2-Oxoglutarate + L-Leucine <=> 4-Methyl-2-oxopentanoate + L-Glutamate in the cytosol. Leucine transaminase (EC 2.6.1.67), encoded by WP_013606517.1 or WP_013606700.1.
- 4-Methyl-2-oxopentanoate + L-Glutamate => 2-Oxoglutarate + L-Leucine in the cytosol. Leucine transaminase (irreversible) (EC 2.6.1.67), encoded by WP_013606057.1.
- 3-Carboxy-2-hydroxy-4-methylpentanoate + Nicotinamide adenine dinucleotide => 3-Carboxy-4-methyl-2-oxopentanoate + H+ + Nicotinamide adenine dinucleotide - reduced in the cytosol. 3-isopropylmalate dehydrogenase (EC 1.1.1.85), encoded by WP_013606636.1 or WP_013608322.1.
- 3-Carboxy-4-methyl-2-oxopentanoate + H+ => 4-Methyl-2-oxopentanoate + CO2 in the cytosol. 2-Oxo-4-methyl-3-carboxypentanoate decarboxylation (EC 1.1.1.85), spontaneous (no gene).
- 3-Carboxy-2-hydroxy-4-methylpentanoate <=> 2-Isopropylmaleate + H2O in the cytosol. 3-isopropylmalate dehydratase (EC 4.2.1.33), encoded by WP_013606634.1 and WP_013606635.1.
- L-Threonine => 2-Oxobutanoate + Ammonium in the cytosol. L-threonine deaminase (EC 4.3.1.19), encoded by WP_013605738.1.
- 2-Oxobutanoate + H+ + Pyruvate => (S)-2-Aceto-2-hydroxybutanoate + CO2 in the cytosol. 2-aceto-2-hydroxybutanoate synthase (EC 2.2.1.6), encoded by WP_013606630.1 and WP_013606638.1.
- (S)-2-Aceto-2-hydroxybutanoate + H+ + Nicotinamide adenine dinucleotide phosphate - reduced <=> (R)-2,3-Dihydroxy-3-methylpentanoate + Nicotinamide adenine dinucleotide phosphate in the cytosol. Ketol-acid reductoisomerase (2-Acetolactate) (EC 1.1.1.86), encoded by WP_013606631.1.
- (R)-2,3-Dihydroxy-3-methylpentanoate => (S)-3-Methyl-2-oxopentanoate + H2O in the cytosol. Dihydroxy-acid dehydratase (2,3-dihydroxy-3-methylpentanoate) (EC 4.2.1.9), encoded by WP_013606637.1.